One subsystem of AGORA2 Roseburia hominis ERR1022292, a genome-scale metabolic model of Roseburia hominis ERR1022292, version 2.01: 11 reactions and 23 genes.

reaction | equation | compartment | EC | gene rule | PMID
ATP phosphoribosyltransferase | ATP + 5-Phospho-alpha-D-ribose 1-diphosphate -> Diphosphate + 1-(5-Phosphoribosyl)-ATP | cytosol | 2.4.2.17 | (ERR1022292.contigs.RAST.CDS.5278 or ERR1022292.contigs.RAST.CDS.1255) or ((ERR1022292.contigs.RAST.CDS.1254 or ERR1022292.contigs.RAST.CDS.5279) and unknown gene) | -
phosphoribosyl-ATP pyrophosphatase | H2O + 1-(5-Phosphoribosyl)-ATP -> H+ + Diphosphate + 1-(5-Phosphoribosyl)-AMP | cytosol | 3.6.1.31 | (ERR1022292.contigs.RAST.CDS.5275 or ERR1022292.contigs.RAST.CDS.1261) and (ERR1022292.contigs.RAST.CDS.1261 or ERR1022292.contigs.RAST.CDS.5275) | -
phosphoribosyl-AMP cyclohydrolase | H2O + 1-(5-Phosphoribosyl)-AMP -> 1-(5-Phosphoribosyl)-5-[(5-phosphoribosylamino)methylideneamino]imidazole-4-carboxamide | cytosol | 3.5.4.19 | (ERR1022292.contigs.RAST.CDS.5275 or ERR1022292.contigs.RAST.CDS.1261) and (ERR1022292.contigs.RAST.CDS.1261 or ERR1022292.contigs.RAST.CDS.5275) | -
1-(5-phosphoribosyl)-5-[(5-phosphoribosylamino)methylideneamino)imidazole-4-carboxamide isomerase | 1-(5-Phosphoribosyl)-5-[(5-phosphoribosylamino)methylideneamino]imidazole-4-carboxamide <-> 5-[(5-phospho-1-deoxyribulos-1-ylamino)methylideneamino]-1-(5-phosphoribosyl)imidazole-4-carboxamide | cytosol | 5.3.1.16 | ERR1022292.contigs.RAST.CDS.5275 or ERR1022292.contigs.RAST.CDS.4044 or ERR1022292.contigs.RAST.CDS.1259 | -
Imidazole-glycerol-3-phosphate synthase | L-glutamine + 5-[(5-phospho-1-deoxyribulos-1-ylamino)methylideneamino]-1-(5-phosphoribosyl)imidazole-4-carboxamide -> 5-Amino-1-(5-Phospho-D-ribosyl)imidazole-4-carboxamide + D-erythro-1-(Imidazol-4-yl)glycerol 3-phosphate + L-glutamate + H+ | cytosol | 2.4.2.- | (ERR1022292.contigs.RAST.CDS.3105 or ERR1022292.contigs.RAST.CDS.1058 or ERR1022292.contigs.RAST.CDS.1258) and (ERR1022292.contigs.RAST.CDS.1057 or ERR1022292.contigs.RAST.CDS.1260 or ERR1022292.contigs.RAST.CDS.3104) | -
imidazoleglycerol-phosphate dehydratase | D-erythro-1-(Imidazol-4-yl)glycerol 3-phosphate -> H2O + 3-(Imidazol-4-yl)-2-oxopropyl phosphate | cytosol | 4.2.1.19 | ERR1022292.contigs.RAST.CDS.1257 or ERR1022292.contigs.RAST.CDS.5276 | -
Histidinol-phosphate aminotransferase (EC 2.6.1.9) | 2-Oxoglutarate + L-Histidinol phosphate <-> L-glutamate + 3-(Imidazol-4-yl)-2-oxopropyl phosphate | cytosol | 2.6.1.9 | (ERR1022292.contigs.RAST.CDS.1110 or ERR1022292.contigs.RAST.CDS.3175) and unknown gene | -
histidinol-phosphatase | H2O + L-Histidinol phosphate -> L-Histidinol + phosphate | cytosol | 3.1.3.15 | ERR1022292.contigs.RAST.CDS.1263 or ERR1022292.contigs.RAST.CDS.4019 | -
L-histidinol:NAD+ oxidoreductase | L-Histidinol + NAD+ <-> H+ + L-Histidinal + NADH | cytosol | - | ERR1022292.contigs.RAST.CDS.1256 or ERR1022292.contigs.RAST.CDS.5277 | -
L-histidinal:NAD+ oxidoreductase | H2O + L-Histidinal + NAD+ -> 2 H+ + L-histidine + NADH | cytosol | - | ERR1022292.contigs.RAST.CDS.1256 or ERR1022292.contigs.RAST.CDS.5277 | -
Imidazole Acetaldeyde Dehydrogenase | H2O + imidazole-4-acetaldehyde + NAD+ -> 2 H+ + imidazol-4-ylacetate + NADH | cytosol | 1.2.1.3 | ERR1022292.contigs.RAST.CDS.5449 | -

Genes: ERR1022292.contigs.RAST.CDS.5278, ERR1022292.contigs.RAST.CDS.1255, ERR1022292.contigs.RAST.CDS.1254, ERR1022292.contigs.RAST.CDS.5279, ERR1022292.contigs.RAST.CDS.1256, ERR1022292.contigs.RAST.CDS.5277, ERR1022292.contigs.RAST.CDS.1263, ERR1022292.contigs.RAST.CDS.4019, ERR1022292.contigs.RAST.CDS.1110, ERR1022292.contigs.RAST.CDS.3175, ERR1022292.contigs.RAST.CDS.3105, ERR1022292.contigs.RAST.CDS.1058, ERR1022292.contigs.RAST.CDS.1258, ERR1022292.contigs.RAST.CDS.1057, ERR1022292.contigs.RAST.CDS.1260, ERR1022292.contigs.RAST.CDS.3104, ERR1022292.contigs.RAST.CDS.1257, ERR1022292.contigs.RAST.CDS.5276, ERR1022292.contigs.RAST.CDS.5449, ERR1022292.contigs.RAST.CDS.5275, ERR1022292.contigs.RAST.CDS.1261, ERR1022292.contigs.RAST.CDS.4044, ERR1022292.contigs.RAST.CDS.1259

Subsystem: Histidine metabolism